Pathway: Tryptophan metabolism - Pseudomonas simiae PCL1751
KEGG pathway pfw00380
Organism: Pseudomonas simiae PCL1751 (Prokaryotes > Bacteria > other Gammaproteobacteria > Pseudomonas)
Genes are placed on KEGG's reference pathway by orthology. The organism may not use every step.
Class: Metabolism > Amino acid metabolism

## Reactions
* L-Tryptophan => L-Formylkynurenine. L-Tryptophan + Oxygen <=> L-Formylkynurenine (R00678, EC 1.13.11.11). Catalysed by tryptophan 2,3-dioxygenase: kynA (PF1751_v1c46490).
* L-Formylkynurenine => L-Kynurenine. L-Formylkynurenine + H2O <=> Formate + L-Kynurenine (R01959, EC 3.5.1.9). Catalysed by arylformamidase: kynB (PF1751_v1c46500).
* 3-Hydroxy-L-kynurenine => 3-Hydroxyanthranilate. 3-Hydroxy-L-kynurenine + H2O <=> 3-Hydroxyanthranilate + L-Alanine (R02668, EC 3.7.1.3). Catalysed by kynureninase: kynU (PF1751_v1c46380).
* 3-Hydroxyanthranilate => Cinnavalininate. 2 3-Hydroxyanthranilate + 4 Oxygen <=> Cinnavalininate + 2 Superoxide + 2 Hydrogen peroxide + 2 H+ (R02670, EC 1.11.1.6). Catalysed by catalase: katE (PF1751_v1c00720), PF1751_v1c33330, katB (PF1751_v1c47590), katA (PF1751_v1c49250).
* Indole-3-acetaldehyde => Indole-3-acetate. Indole-3-acetaldehyde + NAD+ + H2O <=> Indole-3-acetate + NADH + H+ (R02678, EC 1.2.1.3). Catalysed by aldehyde dehydrogenase (NAD+): aldA (PF1751_v1c20960), PF1751_v1c28580, aldA (PF1751_v1c35500).
* (Indol-3-yl)acetamide => Indole-3-acetate. (Indol-3-yl)acetamide + H2O <=> Indole-3-acetate + Ammonia (R03096, EC 3.5.1.4). Catalysed by amidase: amiE (PF1751_v1c21960), PF1751_v1c28870, PF1751_v1c35560, PF1751_v1c42820.
* 3-Indoleacetonitrile => Indole-3-acetate. 3-Indoleacetonitrile + 2 H2O <=> Indole-3-acetate + Ammonia (R03093, EC 3.5.5.1). Catalysed by nitrilase: PF1751_v1c23720.
* 3-Indoleacetonitrile => (Indol-3-yl)acetamide. (Indol-3-yl)acetamide <=> 3-Indoleacetonitrile + H2O (R04020, EC 4.2.1.84). Catalysed by nitrile hydratase subunit alpha: nthA (PF1751_v1c35570); nitrile hydratase subunit beta: nthB (PF1751_v1c35580).
* L-Formylkynurenine => Formylanthranilate. L-Formylkynurenine + H2O <=> Formylanthranilate + L-Alanine (R03936, EC 3.7.1.3). Catalysed by kynureninase: kynU.
* Formylanthranilate => Anthranilate. Formylanthranilate + H2O <=> Formate + Anthranilate (R00988, EC 3.5.1.9). Catalysed by arylformamidase: kynB.
* L-Kynurenine => Anthranilate. L-Kynurenine + H2O <=> Anthranilate + L-Alanine (R00987, EC 3.7.1.3). Catalysed by kynureninase: kynU.
* 2-Oxoadipate => Glutaryl-CoA. 2-Oxoadipate + CoA + NAD+ <=> Glutaryl-CoA + CO2 + NADH + H+ (R01933, EC 1.2.1.-). Catalysed by dihydrolipoyl dehydrogenase: lpd (PF1751_v1c17680), bkdC (PF1751_v1c34260); 2-oxoglutarate dehydrogenase E2 component (dihydrolipoamide succinyltransferase): sucB (PF1751_v1c17670).
* Glutaryl-CoA => Crotonoyl-CoA. Glutaryl-CoA + Electron-transferring flavoprotein <=> Crotonoyl-CoA + Reduced electron-transferring flavoprotein + CO2 (R02488, EC 1.3.8.6). Catalysed by glutaryl-CoA dehydrogenase: gcdH (PF1751_v1c01140).
* Crotonoyl-CoA => (S)-3-Hydroxybutanoyl-CoA. (S)-3-Hydroxybutanoyl-CoA <=> Crotonoyl-CoA + H2O (R03026, EC 4.2.1.17). Catalysed by enoyl-CoA hydratase: PF1751_v1c26990; 3-hydroxyacyl-CoA dehydrogenase / enoyl-CoA hydratase / 3-hydroxybutyryl-CoA epimerase: PF1751_v1c41680; 3-hydroxyacyl-CoA dehydrogenase / enoyl-CoA hydratase / 3-hydroxybutyryl-CoA epimerase / enoyl-CoA isomerase: fadB (PF1751_v1c15390).
* (S)-3-Hydroxybutanoyl-CoA => Acetoacetyl-CoA. (S)-3-Hydroxybutanoyl-CoA + NAD+ <=> Acetoacetyl-CoA + NADH + H+ (R01975, EC 1.1.1.35). Catalysed by 3-hydroxyacyl-CoA dehydrogenase / enoyl-CoA hydratase / 3-hydroxybutyryl-CoA epimerase: PF1751_v1c41680; 3-hydroxyacyl-CoA dehydrogenase / enoyl-CoA hydratase / 3-hydroxybutyryl-CoA epimerase / enoyl-CoA isomerase: fadB.
* Acetoacetyl-CoA => Acetyl-CoA. 2 Acetyl-CoA <=> CoA + Acetoacetyl-CoA (R00238, EC 2.3.1.9). Catalysed by acetyl-CoA C-acetyltransferase: PF1751_v1c06160, PF1751_v1c19750, PF1751_v1c27010, PF1751_v1c29560, PF1751_v1c41690.
* 5-Hydroxy-N-formylkynurenine => 5-Hydroxykynurenine. 5-Hydroxy-N-formylkynurenine + H2O <=> 5-Hydroxykynurenine + Formate (R04911, EC 3.5.1.9). Catalysed by arylformamidase: kynB.
* 5-Hydroxyindoleacetaldehyde => 5-Hydroxyindoleacetate. 5-Hydroxyindoleacetaldehyde + NAD+ + H2O <=> 5-Hydroxyindoleacetate + H+ + NADH (R04903, EC 1.2.1.3). Catalysed by aldehyde dehydrogenase (NAD+): aldA, PF1751_v1c28580.
